Organism: Oceanospirillum multiglobuliferum. Proteins placed by automatic annotation (unreviewed entries).

Sub-pathway: alpha-ribazole from 5,6-dimethylbenzimidazole
Step 1 of 2: nicotinate-nucleotide--dimethylbenzimidazole phosphoribosyltransferase (EC 2.4.2.21). Genes: cobT (BTE48_02215, A0A1T4LB79)
  5,6-dimethylbenzimidazole + nicotinate beta-D-ribonucleotide = alpha-ribazole 5'-phosphate + nicotinate + H(+) [RHEA:11196]

Pathway: alpha-ribazole biosynthesis (nucleoside biosynthesis) in Oceanospirillum multiglobuliferum.
